POLR3GL
Organism: Homo sapiens
Evidence: text mining, prediction, high-throughput screens or automatic expansion of pathway diagrams; not curated as such by hand
Identifier: Q9BT43
Protein name: DNA-directed RNA polymerase III subunit RPC7-like

Text-mined or predicted regulation:
1. MYC (Myc proto-oncogene protein) induces transcription of POLR3GL [ExTRI; PMID 24107381]
2. Transcription factors without a cited paper, each regulates transcription of POLR3GL: CEBPA, CTCF, ESR1, ETS1, FOS, FOXA1, GATA3, HNF4A, PRDM14, STAT1 [PAZAR, DoRothEA confidence D]